One subsystem of EMBL GEMs Helicobacter ailurogastricus, a genome-scale metabolic model of Helicobacter ailurogastricus: 19 reactions and 9 genes.
The model file names no subsystems; reactions are grouped by the subsystem or pathway that their identifiers have in BiGG, VMH, KEGG or MetaCyc, so a group may be only a fragment of its pathway.

reaction | equation | compartment | EC | gene rule | PMID
Arabinose-5-phosphate isomerase | D-Ribulose 5-phosphate <=> D-Arabinose 5-phosphate | cytosol | 5.3.1.13 | HAL07_RS01995 | -
Aldehyde dehydrogenase (acetaldehyde, NAD) | Acetaldehyde + H2O + NAD+ => Acetate + 2 H+ + NADH | cytosol | 1.2.1.5 | exaC | -
Aldehyde dehydrogenase (acetaldehyde, NADP) | Acetaldehyde + H2O + NADP+ => Acetate + 2 H+ + NADPH | cytosol | 1.2.1.5 | exaC | -
Aldehyde dehydrogenase (propanal, NADP) | H2O + NADP+ + Propanal => 2 H+ + NADPH + Propionate (n-C3:0) | cytosol | - | exaC | -
Acetate-CoA ligase (ADP-forming) | ATP + CoA + Propionate (n-C3:0) => ADP + Phosphate + Propanoyl-CoA | cytosol | 6.2.1.13 | - | -
2-methylcitrate synthase | H2O + Oxaloacetate + Propanoyl-CoA => 2-Methylcitrate + CoA + H+ | cytosol | 2.3.3.5 | - | -
2-methylcitrate dehydratase | 2-Methylcitrate => Cis-2-Methylaconitate + H2O | cytosol | 4.2.1.79 | prpD | -
2-methylisocitrate dehydratase | Cis-2-Methylaconitate + H2O <=> Methylisocitrate | cytosol | 4.2.1.99 | - | -
Methylisocitrate lyase | Methylisocitrate <=> Pyruvate + Succinate | cytosol | 4.1.3.30 | - | -
Phosphate acetyltransferase | Phosphate + Propanoyl-CoA => CoA + Propanoyl phosphate | cytosol | 2.3.1.8 | pta | -
Propionate kinase | ADP + Propanoyl phosphate <=> ATP + Propionate (n-C3:0) | cytosol | 2.7.2.15 | - | -
Glycerol-3-phosphate dehydrogenase (NADP) | Glycerol 3-phosphate + NADP+ <=> Dihydroxyacetone phosphate + H+ + NADPH | cytosol | 1.1.1.94 | HAL07_RS06390 | -
Galactokinase | ATP + D-Galactose <=> ADP + Alpha-D-Galactose 1-phosphate + H+ | cytosol | 2.7.1.6 | - | -
Lactaldehyde dehydrogenase | H2O + L-Lactaldehyde + NAD+ => 2 H+ + L-Lactate + NADH | cytosol | 1.2.1.22 | exaC | -
Phosphomannomutase | D-Mannose 1-phosphate <=> D-Mannose 6-phosphate | cytosol | 5.4.2.8 | HAL07_RS02155 | -
Mannose-6-phosphate isomerase | D-Mannose 6-phosphate <=> D-Fructose 6-phosphate | cytosol | 5.3.1.8 | HAL07_RS03565 | -
Phosphopentomutase | Alpha-D-Ribose 1-phosphate <=> Alpha-D-Ribose 5-phosphate | cytosol | 5.4.2, 5.4.2.2, 5.4.2.7 | - | -
Taurine dioxygenase | 2-Oxoglutarate + O2 + Taurine => Aminoacetaldehyde + CO2 + H+ + Sulfite + Succinate | cytosol | 1.14.11.17 | - | -
UDPglucose 4-epimerase | UDPglucose <=> UDPgalactose | cytosol | 5.1.3.2 | pseB or galE | -

Subsystem: Alternate Carbon Metabolism